Glycerophospholipid metabolism - Colossoma macropomum (tambaqui)
KEGG pathway cmao00564
Organism: Colossoma macropomum (tambaqui) (Eukaryotes > Animals > Fishes > Characiformes)
The steps and any description are KEGG's general ones. This genome's genes are matched to them by orthology.
Class: Metabolism > Lipid metabolism

## Phosphatidylcholine (PC) biosynthesis, choline => PC (module M00090, complete in this genome)
Step 1: Choline => Choline phosphate. ATP + Choline <=> ADP + Choline phosphate (R01021, EC 2.7.1.32). Catalysed by choline/ethanolamine kinase: chkb (118817765), chka (118817806).
Step 2: Choline phosphate => CDP-choline. CTP + Choline phosphate <=> Diphosphate + CDP-choline (R01890, EC 2.7.7.15). Catalysed by choline-phosphate cytidylyltransferase: pcyt1ba (118799186), pcyt1ab (118817959), pcyt1bb (118819871), pcyt1aa (118826163).
Step 3: CDP-choline => Phosphatidylcholine. CDP-choline + 1,2-Diacyl-sn-glycerol <=> CMP + Phosphatidylcholine (R01321, EC 2.7.8.2). Catalysed by diacylglycerol cholinephosphotransferase: chpt1 (118812024); choline/ethanolamine phosphotransferase: cept1b (118799297), cept1a (118813997).

## Phosphatidylcholine (PC) biosynthesis, PE => PC (module M00091, complete in this genome)
Step 1: Phosphatidylethanolamine => Phosphatidyl-N-methylethanolamine. S-Adenosyl-L-methionine + Phosphatidylethanolamine <=> S-Adenosyl-L-homocysteine + Phosphatidyl-N-methylethanolamine (R02056, EC 2.1.1.17). Catalysed by phosphatidylethanolamine/phosphatidyl-N-methylethanolamine N-methyltransferase: pemt (118809775).
Step 2: Phosphatidyl-N-methylethanolamine => Phosphatidyl-N-dimethylethanolamine. S-Adenosyl-L-methionine + Phosphatidyl-N-methylethanolamine <=> S-Adenosyl-L-homocysteine + Phosphatidyl-N-dimethylethanolamine (R03424, EC 2.1.1.71). Catalysed by phosphatidylethanolamine/phosphatidyl-N-methylethanolamine N-methyltransferase: pemt.
Step 3: Phosphatidyl-N-dimethylethanolamine => Phosphatidylcholine. S-Adenosyl-L-methionine + Phosphatidyl-N-dimethylethanolamine <=> S-Adenosyl-L-homocysteine + Phosphatidylcholine (R01320, EC 2.1.1.71). Catalysed by phosphatidylethanolamine/phosphatidyl-N-methylethanolamine N-methyltransferase: pemt.

## Phosphatidylethanolamine (PE) biosynthesis, ethanolamine => PE (module M00092, complete in this genome)
Step 1: Ethanolamine => Ethanolamine phosphate. ATP + Ethanolamine <=> ADP + Ethanolamine phosphate (R01468, EC 2.7.1.82). Catalysed by ethanolamine kinase: etnk2 (118799599), zgc:113516 (118806570), etnk1 (118812617); choline/ethanolamine kinase: chkb, chka.
Step 2: Ethanolamine phosphate => CDP-ethanolamine. CTP + Ethanolamine phosphate <=> Diphosphate + CDP-ethanolamine (R02038, EC 2.7.7.14). Catalysed by ethanolamine-phosphate cytidylyltransferase: pcyt2 (118801515), 118821081.
Step 3: CDP-ethanolamine => Phosphatidylethanolamine. CDP-ethanolamine + 1,2-Diacyl-sn-glycerol <=> CMP + Phosphatidylethanolamine (R02057, EC 2.7.8.1). Catalysed by ethanolaminephosphotransferase: selenoi (118822161); choline/ethanolamine phosphotransferase: cept1b, cept1a.

## Phosphatidylethanolamine (PE) biosynthesis, PA => PS => PE (module M00093, partly present)
Step 1: Phosphatidate => CDP-diacylglycerol. CTP + Phosphatidate <=> Diphosphate + CDP-diacylglycerol (R01799, EC 2.7.7.41). Catalysed by phosphatidate cytidylyltransferase: cds1 (118826848), cds2 (118827136).
Step 2: CDP-diacylglycerol => Phosphatidylserine. Reaction R01800. No gene is listed for this step.
Step 3: Phosphatidylserine => Phosphatidylethanolamine. Phosphatidylserine <=> Phosphatidylethanolamine + CO2 (R02055, EC 4.1.1.65). Catalysed by phosphatidylserine decarboxylase: pisd (118814593).

## Further reactions
  Choline => Acetylcholine. Acetyl-CoA + Choline <=> CoA + Acetylcholine (R01023, EC 2.3.1.6). Catalysed by choline O-acetyltransferase: chata (118809935).
  Acetylcholine => Choline. Acetylcholine + H2O <=> Choline + Acetate (R01026, EC 3.1.1.7). Catalysed by acetylcholinesterase: ache (118825518).
  Choline phosphate => Choline. Choline phosphate + H2O <=> Choline + Orthophosphate (R06871, EC 3.1.3.75). Catalysed by phosphoethanolamine/phosphocholine phosphatase: 118809633, phospho1 (118821187).
  Phosphatidylcholine => Phosphatidate. Phosphatidylcholine + H2O <=> Phosphatidate + Choline (R01310, EC 3.1.4.4). Catalysed by phospholipase D1/2: pld1b (118798694), pld2 (118803869), 118804800, si:ch211-168k14.2 (118813733); phospholipase D3/4: pld3 (118817994), 118824145.
  Phosphatidate => 1,2-Diacyl-sn-glycerol. Phosphatidate + H2O <=> 1,2-Diacyl-sn-glycerol + Orthophosphate (R02239, EC 3.1.3.4). Catalysed by phospholipid phosphatase: plpp2a (118797233), ppap2d (118806079), plpp1b (118813443), plpp3 (118815458), plpp2b (118818929), plpp1a (118824723), 118825985; phosphatidate phosphatase LPIN: zgc:123305 (118808384), si:ch73-21k16.1 (118815171), lpin1 (118823353), lpin2 (118826463), 118826757; diacylglycerol diphosphate phosphatase / phosphatidate phosphatase: plpp4 (118810107), plpp5 (118824315).
  1,2-Diacyl-sn-glycerol => Phosphatidate. ATP + 1,2-Diacyl-sn-glycerol <=> ADP + Phosphatidate (R02240, EC 2.7.1.107). Catalysed by diacylglycerol kinase (ATP): 118798374, dgkab (118799528), dgkh (118804693), dgkg (118805087), dgke (118808602), dgkzb (118811894), dgki (118812426), dgkza (118817361), 118821172, dgkaa (118821945), si:dkey-172j4.3 (118825490).
  Phosphatidylcholine => 1-Acyl-sn-glycero-3-phosphocholine. Phosphatidylcholine + H2O <=> 1-Acyl-sn-glycero-3-phosphocholine + Fatty acid (R01315, EC 3.1.1.4). Catalysed by secretory phospholipase A2: proca1 (118799379), 118804037, zgc:92162 (118805074), pla2g12b (118810163), pla2g12a (118810793), 118813086, 118813088, 118825154; phospholipase B1, membrane-associated: si:dkey-177p2.18 (118815663), 118815844, plb1 (118823527), 118824111; cytosolic phospholipase A2: 118802833, pla2g4aa (118804709), 118804945, 118804946, 118804947, 118804949, 118804951, 118804952, 118805116, 118805117, 118806033, 118806034, 118806035, 118806040, 118806041, 118806042, 118806044, pla2g4ab (118815281), pla2g4f.1 (118823685); calcium-independent phospholipase A2: pla2g6 (118804609); HRAS-like suppressor 3: 118806832, 118810282, 118814401.
  1-Acyl-sn-glycero-3-phosphocholine => Phosphatidylcholine. Acyl-CoA + 1-Acyl-sn-glycero-3-phosphocholine <=> CoA + Phosphatidylcholine (R01318, EC 2.3.1.23). Catalysed by lysophosphatidylcholine acyltransferase / lyso-PAF acetyltransferase: lpcat1 (118805042), lpcat2 (118817439), 118820161; lysophospholipid acyltransferase: lpcat4 (118803614); lysophospholipid acyltransferase 5: lpcat3 (118824861).
  Phosphatidylcholine => 2-Acyl-sn-glycero-3-phosphocholine. Phosphatidylcholine + H2O <=> 2-Acyl-sn-glycero-3-phosphocholine + Fatty acid (R01316, EC 3.1.1.32). Catalysed by HRAS-like suppressor 3: 118806832, 118810282, 118814401.
  Phosphatidylcholine => 1-Acyl-sn-glycero-3-phosphocholine. Phosphatidylcholine + Sterol <=> 1-Acyl-sn-glycero-3-phosphocholine + Steryl ester (R02114, EC 2.3.1.43). Catalysed by lecithin-cholesterol acyltransferase: lcat (118806600).
  1-Acyl-sn-glycero-3-phosphocholine => sn-Glycero-3-phosphocholine. 1-Acyl-sn-glycero-3-phosphocholine + H2O <=> sn-Glycero-3-phosphocholine + Fatty acid (R02746, EC 3.1.1.5). Catalysed by lysophospholipase I: lypla1 (118826653); lysophospholipase III: pla2g15 (118806598); phospholipase B1, membrane-associated: si:dkey-177p2.18, 118815844, plb1, 118824111; lysophospholipid hydrolase: pnpla6 (118802940), pnpla7a (118819879), pnpla7b (118827181).
  sn-Glycero-3-phosphocholine => sn-Glycerol 3-phosphate + Choline. sn-Glycero-3-phosphocholine + H2O <=> Choline + sn-Glycerol 3-phosphate (R01030, EC 3.1.4.2). Catalysed by glycerophosphocholine phosphodiesterase GPCPD1: gpcpd1 (118815561); glycerophosphocholine phosphodiesterase: gdpd5b (118804079).
  sn-Glycerol 3-phosphate <=> Glycerone phosphate. sn-Glycerol 3-phosphate + NAD+ <=> Glycerone phosphate + NADH + H+ (R00842, EC 1.1.1.8). Catalysed by glycerol-3-phosphate dehydrogenase (NAD+): gpd1b (118799855), gpd1c (118812782), gpd1a (118812971), gpd1l (118819802).
  Glycerone phosphate => Acylglycerone phosphate. Acyl-CoA + Glycerone phosphate <=> CoA + Acylglycerone phosphate (R01013, EC 2.3.1.42). Catalysed by glyceronephosphate O-acyltransferase: si:ch73-21k16.5 (118815172), gnpat (118815271).
  1-Acyl-sn-glycerol 3-phosphate => Phosphatidate. Phosphatidate + CoA <=> 1-Acyl-sn-glycerol 3-phosphate + Acyl-CoA (R02241, EC 2.3.1.51). Catalysed by lysophosphatidate acyltransferase: agpat2 (118819971); lysocardiolipin and lysophospholipid acyltransferase: lclat1 (118810975); lysophospholipid acyltransferase 1/2: mboat2b (118815629), mboat1 (118821697), mboat2a (118823573); lysophosphatidic acid acyltransferase / lysophosphatidylinositol acyltransferase: agpat3 (118803008), agpat4 (118816781); lysophosphatidiate acyltransferase: agpat5 (118810150).
  sn-Glycerol 3-phosphate <=> Glycerone phosphate. sn-Glycerol 3-phosphate + FAD <=> Glycerone phosphate + FADH2 (R00848, EC 1.1.5.3). Catalysed by glycerol-3-phosphate dehydrogenase: gpd2 (118807789).
  sn-Glycerol 3-phosphate => 1-Acyl-sn-glycerol 3-phosphate. sn-Glycerol 3-phosphate + Acyl-CoA <=> 1-Acyl-sn-glycerol 3-phosphate + CoA (R00851, EC 2.3.1.15). Catalysed by glycerol-3-phosphate O-acyltransferase 1/2: gpam (118809399), gpat2 (118814042); glycerol-3-phosphate O-acyltransferase 3/4: 118813314, gpat3 (118820135), gpat4 (118824894), agpat9l (118826973).
  CDP-glycerol => sn-Glycerol 3-phosphate. CDP-glycerol + H2O <=> CMP + sn-Glycerol 3-phosphate (R00855, EC 3.6.1.16). Catalysed by manganese-dependent ADP-ribose/CDP-alcohol diphosphatase: adprm (118809533).
  Phosphatidylcholine => Phosphatidylserine. Phosphatidylcholine + L-Serine <=> Phosphatidylserine + Choline (R07377). Catalysed by phosphatidylserine synthase 1: ptdss1a (118798691), ptdss1b (118805654).
  Phosphatidylserine => 2-Acyl-sn-glycero-3-phosphoserine. Phosphatidylserine + H2O <=> 2-Acyl-sn-glycero-3-phosphoserine + Fatty acid (R04034, EC 3.1.1.111, 3.1.1.32). Catalysed by phosphatidylserine sn-1 acylhydrolase: pla1a (118799555); HRAS-like suppressor 3: 118806832, 118810282, 118814401.
  2-Acyl-sn-glycero-3-phosphocholine => sn-Glycero-3-phosphocholine. 2-Acyl-sn-glycero-3-phosphocholine + H2O <=> sn-Glycero-3-phosphocholine + Fatty acid (R02747, EC 3.1.1.5). Catalysed by lysophospholipase II: lypla2 (118805636); phospholipase B1, membrane-associated: si:dkey-177p2.18, 118815844, plb1, 118824111; lysophospholipid hydrolase: pnpla6, pnpla7a, pnpla7b.
  Phosphatidylethanolamine => Phosphatidate. Phosphatidylethanolamine + H2O <=> Ethanolamine + Phosphatidate (R02051, EC 3.1.4.4). Catalysed by phospholipase D1/2: pld1b, pld2, 118804800, si:ch211-168k14.2; phospholipase D3/4: pld3, 118824145.
  Phosphatidylethanolamine => Ethanolamine phosphate + 1,2-Diacyl-sn-glycerol. Phosphatidylethanolamine + H2O <=> 1,2-Diacyl-sn-glycerol + Ethanolamine phosphate (R02052, EC 3.1.4.62). Catalysed by sphingomyelin synthase / ceramide phosphoethanolamine synthase / phosphatidylethanolamine phospholipase C: sgms1 (118809164), sgms2a (118810860), zgc:91976 (118823171); ceramide phosphoethanolamine synthase / phosphatidylethanolamine phospholipase C: 118808999, samd8a (118823973).
  Ethanolamine phosphate => Acetaldehyde. Ethanolamine phosphate + H2O <=> Acetaldehyde + Ammonia + Orthophosphate (R00748, EC 4.2.3.2). Catalysed by ethanolamine-phosphate phospho-lyase: etnppl (118826549).
  Ethanolamine phosphate => N-Methylethanolamine phosphate. S-Adenosyl-L-methionine + Ethanolamine phosphate <=> S-Adenosyl-L-homocysteine + N-Methylethanolamine phosphate (R02037, EC 2.1.1.103). Catalysed by phosphoethanolamine N-methyltransferase: pmt (118811501).
  N-Methylethanolamine phosphate => Phosphodimethylethanolamine. S-Adenosyl-L-methionine + N-Methylethanolamine phosphate <=> S-Adenosyl-L-homocysteine + Phosphodimethylethanolamine (R06868, EC 2.1.1.103). Catalysed by phosphoethanolamine N-methyltransferase: pmt.
  Phosphodimethylethanolamine => Choline phosphate. S-Adenosyl-L-methionine + Phosphodimethylethanolamine <=> S-Adenosyl-L-homocysteine + Choline phosphate (R06869, EC 2.1.1.103). Catalysed by phosphoethanolamine N-methyltransferase: pmt.
  Ethanolamine phosphate => Ethanolamine. Ethanolamine phosphate + H2O <=> Ethanolamine + Orthophosphate (R06870, EC 3.1.3.75). Catalysed by phosphoethanolamine/phosphocholine phosphatase: 118809633, phospho1.
  Phosphatidylethanolamine => 1-Acyl-sn-glycero-3-phosphoethanolamine. Phosphatidylethanolamine + H2O <=> 1-Acyl-sn-glycero-3-phosphoethanolamine + Fatty acid (R02053, EC 3.1.1.4). Catalysed by secretory phospholipase A2: proca1, 118804037, zgc:92162, pla2g12b, pla2g12a, 118813086, 118813088, 118825154; phospholipase B1, membrane-associated: si:dkey-177p2.18, 118815844, plb1, 118824111; cytosolic phospholipase A2: 118802833, pla2g4aa, 118804945, 118804946, 118804947, 118804949, 118804951, 118804952, 118805116, 118805117, 118806033, 118806034, 118806035, 118806040, 118806041, 118806042, 118806044, pla2g4ab, pla2g4f.1; calcium-independent phospholipase A2: pla2g6; HRAS-like suppressor 3: 118806832, 118810282, 118814401.
  1-Acyl-sn-glycero-3-phosphoethanolamine => sn-Glycero-3-phosphoethanolamine. 1-Acyl-sn-glycero-3-phosphoethanolamine + H2O <=> Fatty acid + sn-Glycero-3-phosphoethanolamine (R03416, EC 3.1.1.5). Catalysed by lysophospholipase I: lypla1; phospholipase B1, membrane-associated: si:dkey-177p2.18, 118815844, plb1, 118824111; lysophospholipid hydrolase: pnpla6, pnpla7a, pnpla7b.
  sn-Glycero-3-phosphoethanolamine => Ethanolamine + sn-Glycerol 3-phosphate. sn-Glycero-3-phosphoethanolamine + H2O <=> Ethanolamine + sn-Glycerol 3-phosphate (R01470, EC 3.1.4.2). Catalysed by glycerophosphocholine phosphodiesterase GPCPD1: gpcpd1; glycerophosphocholine phosphodiesterase: gdpd5b.
  1-Acyl-sn-glycero-3-phosphoethanolamine => Phosphatidylethanolamine. Phosphatidylethanolamine + CoA <=> 1-Acyl-sn-glycero-3-phosphoethanolamine + Acyl-CoA (R04480, EC 2.3.1.23). Catalysed by lysophospholipid acyltransferase: lpcat4; lysophospholipid acyltransferase 5: lpcat3; lysophospholipid acyltransferase 1/2: mboat2b, mboat1, mboat2a.
  Phosphatidylethanolamine => 2-Acyl-sn-glycero-3-phosphoethanolamine. Phosphatidylethanolamine + H2O <=> 2-Acyl-sn-glycero-3-phosphoethanolamine + Fatty acid (R02054, EC 3.1.1.32). Catalysed by HRAS-like suppressor 3: 118806832, 118810282, 118814401.
  2-Acyl-sn-glycero-3-phosphoethanolamine => sn-Glycero-3-phosphoethanolamine. 2-Acyl-sn-glycero-3-phosphoethanolamine + H2O <=> Fatty acid + sn-Glycero-3-phosphoethanolamine (R03417, EC 3.1.1.5). Catalysed by lysophospholipase II: lypla2; phospholipase B1, membrane-associated: si:dkey-177p2.18, 118815844, plb1, 118824111; lysophospholipid hydrolase: pnpla6, pnpla7a, pnpla7b.
  Phosphatidylethanolamine => Phosphatidylserine. Phosphatidylethanolamine + L-Serine <=> Phosphatidylserine + Ethanolamine (R07376, EC 2.7.8.29). Catalysed by phosphatidylserine synthase 2: ptdss2 (118811979).
  CDP-diacylglycerol => Phosphatidylglycerophosphate. CDP-diacylglycerol + sn-Glycerol 3-phosphate <=> CMP + Phosphatidylglycerophosphate (R01801, EC 2.7.8.5). Catalysed by CDP-diacylglycerol---glycerol-3-phosphate 3-phosphatidyltransferase: 118809374.
  CDP-diacylglycerol + Phosphatidylglycerol => Cardiolipin. Phosphatidylglycerol + CDP-diacylglycerol <=> Cardiolipin + CMP (R02030, EC 2.7.8.41). Catalysed by cardiolipin synthase (CMP-forming): crls1 (118824016).
  Monolysocardiolipin => Cardiolipin. Acyl-CoA + Monolysocardiolipin <=> CoA + Cardiolipin (R09037, EC 2.3.1.-). Catalysed by monolysocardiolipin acyltransferase: taz (118822768); lysocardiolipin and lysophospholipid acyltransferase: lclat1.
  CDP-diacylglycerol => 1-Phosphatidyl-D-myo-inositol. CDP-diacylglycerol + myo-Inositol <=> CMP + 1-Phosphatidyl-D-myo-inositol (R01802, EC 2.7.8.11). Catalysed by CDP-diacylglycerol--inositol 3-phosphatidyltransferase: cdipt (118821608).
  1-Acylglycerophosphoinositol => 1-Phosphatidyl-D-myo-inositol. Acyl-CoA + 1-Acylglycerophosphoinositol <=> CoA + 1-Phosphatidyl-D-myo-inositol (R09034, EC 2.3.1.-). Catalysed by lysocardiolipin and lysophospholipid acyltransferase: lclat1; lysophospholipid acyltransferase 7: mboat7 (118820378); lysophosphatidic acid acyltransferase / lysophosphatidylinositol acyltransferase: agpat3, agpat4.
  1-Acyl-sn-glycero-3-phosphoserine => Phosphatidylserine. Acyl-CoA + 1-Acyl-sn-glycero-3-phosphoserine <=> CoA + Phosphatidylserine (R09035, EC 2.3.1.-). Catalysed by lysophospholipid acyltransferase: lpcat4; lysophospholipid acyltransferase 5: lpcat3; lysophospholipid acyltransferase 1/2: mboat2b, mboat1, mboat2a.
  1-Acyl-sn-glycero-3-phosphoglycerol => Phosphatidylglycerol. Acyl-CoA + 1-Acyl-sn-glycero-3-phosphoglycerol <=> CoA + Phosphatidylglycerol (R09036, EC 2.3.1.-). Catalysed by lysophosphatidylcholine acyltransferase / lyso-PAF acetyltransferase: lpcat1, lpcat2, 118820161; lysophospholipid acyltransferase: lpcat4; lysocardiolipin and lysophospholipid acyltransferase: lclat1; lysophosphatidylglycerol acyltransferase 1: lpgat1 (118815833).

## Modules complete in this genome
  Phosphatidylcholine (PC) biosynthesis, choline => PC (M00090)
  Phosphatidylcholine (PC) biosynthesis, PE => PC (M00091)
  Phosphatidylethanolamine (PE) biosynthesis, ethanolamine => PE (M00092)
